Target: A0A8I6A1C5
Organism: Rattus norvegicus (translated from human by orthology)
Identifier: A0A8I6A1C5

Regulation collected from pathway and interaction resources:
Binding partners, no direction known: A0A8I6A1C5 [HINT, IntAct; PMID 23487775, 23728178, 24260121, 25659429, 31273197, 33961781, 19528535]; Apoa1 [HPRD, SPIKE; PMID 8663389, 16189514]; Cfhr1 [HINT, IntAct; PMID 23728178, 31273197, 33961781]; Lbp [HPRD, MPPI; PMID 8663389]